FMN biosynthesis in Companilactobacillus heilongjiangensis

Class: Cofactor biosynthesis. Proteins placed by automatic annotation (unreviewed entries).

Sub-pathway: FMN from riboflavin (ATP route)
Step 1 of 1: riboflavin kinase (EC 2.7.1.26); FAD synthase (EC 2.7.7.2). Genes: JP39_06565 (A0A0K2LCP4)
  riboflavin + ATP = FMN + ADP + H(+) [RHEA:14357]
  FMN + ATP + H(+) = FAD + diphosphate [RHEA:17237]
